# Base excision repair - Aerococcus sp. Group 1
KEGG pathway aur03410
Organism: Aerococcus sp. Group 1 (Prokaryotes > Bacteria > Bacilli > Aerococcus)
Derived from the reference map by orthology, which does not show that the pathway is active here.
Only part of this genome's gene assignments is listed here.
Class: Genetic Information Processing > Replication and repair

Genes:
xth (HMPREF9243_1834): exodeoxyribonuclease III [K01142; EC 3.1.11.2]
tag (HMPREF9243_1897): DNA-3-methyladenine glycosylase I [K01246; EC 3.2.2.20]
ligA (HMPREF9243_1961): DNA ligase (NAD+) [K01972; EC 6.5.1.2]
polA (HMPREF9243_1492): DNA-directed DNA polymerase [K02335; EC 2.7.7.7]
mutY (HMPREF9243_0589): A/G-specific adenine glycosylase [K03575; EC 3.2.2.31]
ung (HMPREF9243_1237): uracil-DNA glycosylase [K03648; EC 3.2.2.27]
HMPREF9243_1502: DNA-3-methyladenine glycosylase [K03652; EC 3.2.2.21]
nth (HMPREF9243_0556): endonuclease III [K10773; EC 3.2.2.-, 4.2.99.18]
HMPREF9243_1057: putative endonuclease III [K10773; EC 3.2.2.-, 4.2.99.18]
